# Solute transport > primary active transport > ABC superfamily > ABC1 family

Organism: Brassica rapa
Source: MapMan bin assignment (PLAZA 5.0)

Solute transport > primary active transport > ABC superfamily > ABC1 family > subfamily ABCB transporter (34):
- BraA01t00875Z
- BraA01t01678Z
- BraA02t08590Z
- BraA03t10545Z
- BraA03t11278Z
- BraA03t11447Z
- BraA03t14186Z
- BraA03t14704Z
- BraA04t16172Z
- BraA04t16851Z
- BraA04t18307Z
- BraA04t18932Z
- BraA05t19083Z
- BraA05t19655Z
- BraA06t23954Z
- BraA06t26875Z
- BraA06t26947Z
- BraA06t26978Z
- BraA06t26980Z
- BraA07t28110Z
- BraA07t30186Z
- BraA07t30235Z
- BraA07t30738Z
- BraA08t34066Z
- BraA08t35662Z
- BraA09t36002Z
- BraA09t36020Z
- BraA09t37695Z
- BraA09t37843Z
- BraA09t39329Z
- BraA09t39337Z
- BraA10t42406Z
- BraA10t43629Z
- BraA10t45263Z

Solute transport > primary active transport > ABC superfamily > ABC1 family > subfamily ABCC transporter (21):
BraA01t03477Z, BraA01t04078Z, BraA01t04079Z, BraA01t04101Z, BraA03t12956Z, BraA03t12958Z, BraA03t14190Z, BraA05t20044Z, BraA05t21017Z, BraA05t21634Z, BraA05t22443Z, BraA06t23658Z, BraA07t28784Z, BraA07t30139Z, BraA08t34404Z, BraA09t36930Z, BraA09t39129Z, BraA09t39131Z, BraA09t40589Z, BraA09t40869Z, BraA10t42527Z

Solute transport > primary active transport > ABC superfamily > ABC1 family > subfamily ABCD transporter (2):
- BraA01t02039Z
- BraA08t34285Z

Identifier: 24.1.3.1
Parent bin: Solute transport > primary active transport > ABC superfamily
Child terms with annotated genes: Solute transport > primary active transport > ABC superfamily > ABC1 family > subfamily ABCB transporter (34); Solute transport > primary active transport > ABC superfamily > ABC1 family > subfamily ABCC transporter (21); Solute transport > primary active transport > ABC superfamily > ABC1 family > subfamily ABCD transporter (2)
